MapMan bin: Redox homeostasis > glutathione-based redox regulation > glutathione degradation
Species: Oryza sativa Kitaake
Database: MapMan bin assignment (PLAZA 5.0)
Identifier: 10.3.2
Parent bin: Redox homeostasis > glutathione-based redox regulation
Child terms with annotated genes: Redox homeostasis > glutathione-based redox regulation > glutathione degradation > gamma-glutamyl cyclotransferase (2); Redox homeostasis > glutathione-based redox regulation > glutathione degradation > oxoprolinase (1); Redox homeostasis > glutathione-based redox regulation > glutathione degradation > deaminated-glutathione amidase (1)

Redox homeostasis > glutathione-based redox regulation > glutathione degradation > gamma-glutamyl cyclotransferase (2):
OsKitaake02g163800 OsKitaake04g147200

Redox homeostasis > glutathione-based redox regulation > glutathione degradation > oxoprolinase (1):
- OsKitaake01g485100

Redox homeostasis > glutathione-based redox regulation > glutathione degradation > deaminated-glutathione amidase (1):
OsKitaake12g138100
